AGORA2 Anaerotruncus colihominis ERR2221105, a genome-scale metabolic model of Anaerotruncus colihominis ERR2221105: subsystems with one or two reactions

Methane metabolism
- D-arabino-6-Phospho-hex-3-ulose <=> D-Fructose 6-phosphate in the cytosol. 6-phospho-3-hexuloisomerase (EC 5.3.1.27), encoded by ERR2221105.contigs.RAST.CDS.2764 or ERR2221105.contigs.RAST.CDS.2762.

Glutathione metabolism
- L-cysteinylglycine + Water => L-cysteine + Glycine in the cytosol. Alanyl Aminopeptidase (Cys-Gly) (EC 3.4.11.1, 3.4.11.2, 3.4.11.23, 3.4.13.-, 3.4.13.18), encoded by ERR2221105.contigs.RAST.CDS.3106 or (ERR2221105.contigs.RAST.CDS.2026 or ERR2221105.contigs.RAST.CDS.1160).
- L-cysteinylglycine + L-glutamate => Reduced glutathione + Water in the cytosol. Gamma-glutamyltransferase (EC 2.3.2.2), no gene assigned.

Ascorbate and aldarate metabolism
- L-ascorbate-6-phosphate + Water => 3-keto-L-gulonate-6-phosphate + proton in the cytosol. L-ascorbate 6-phosphate lactonase (EC 3.1.1.-), encoded by ERR2221105.contigs.RAST.CDS.3728.

Biotin metabolism
- Holocarboxylase (biotin covalent bound to Lys residue of apoC) + ATP + Bicarbonate => ADP + Carboxybiotin-carboxyl-carrier protein + proton + hydrogenphosphate in the cytosol. biotin-carboxyl-carrier-protein:carbon-dioxide ligase (ADP-forming), encoded by unknown genes and ERR2221105.contigs.RAST.CDS.868.

tRNA Charging
- L-Glutamyl-tRNA(Glu) + proton + Nicotinamide adenine dinucleotide phosphate - reduced => L-Glutamate 1-semialdehyde + Nicotinamide adenine dinucleotide phosphate + tRNA (Glu) in the cytosol. glutamyl-tRNA reductase (EC 1.2.1.70), encoded by ERR2221105.contigs.RAST.CDS.2546.
- ATP + L-glutamate + tRNA (Glu) => AMP + L-Glutamyl-tRNA(Glu) + Diphosphate in the cytosol. Glutamyl-tRNA synthetase (EC 6.1.1.17), encoded by ERR2221105.contigs.RAST.CDS.3092.

Miscellaneous
- Carbon dioxide + Water <=> proton + Bicarbonate in the cytosol. Carboxylic Acid Dissociation (EC 4.2.1.1), no gene assigned.

Squalene and cholesterol synthesis
- Isopentenyl diphosphate <=> Dimethylallyl diphosphate in the cytosol. Isopentenyl-Diphosphate D-Isomerase (EC 5.3.3.2), no gene assigned.

Oxidative phosphorylation
- Water + Diphosphate => proton + 2 hydrogenphosphate in the cytosol. Inorganic Diphosphatase (EC 3.6.1.1), encoded by ERR2221105.contigs.RAST.CDS.837.

Selenoamino acid metabolism
- ATP + Water + Selenide => AMP + hydrogenphosphate + Selenophosphate in the cytosol. Selenophosphate Synthase (EC 2.7.9.3), encoded by ERR2221105.contigs.RAST.CDS.1257.

ROS detoxification
- 2 proton + 2 superoxide => Hydrogen peroxide + O2 in the cytosol. Superoxide Dismutase (EC 1.15.1.1), encoded by ERR2221105.contigs.RAST.CDS.2607.
- Hydrogen peroxide + Reduced thioredoxin => 2 Water + Oxidized thioredoxin in the cytosol. hydrogen peroxide reductase (thioredoxin) (EC 1.11.1.7), encoded by ERR2221105.contigs.RAST.CDS.3903 or ERR2221105.contigs.RAST.CDS.2749.

Others
- Water + Peptide-L-methionine + Oxidized thioredoxin <=> Peptide-L-methionine (R)-S-oxide + Reduced thioredoxin in the cytosol. Peptide-methionine thioredoxin-disulfide S-oxidoreductase, encoded by ERR2221105.contigs.RAST.CDS.1787.

Sulfur metabolism
- proton + Nicotinamide adenine dinucleotide phosphate - reduced + Oxidized thioredoxin <=> Nicotinamide adenine dinucleotide phosphate + Reduced thioredoxin in the cytosol. Thioredoxin reductase (EC 1.8.1.9), encoded by ERR2221105.contigs.RAST.CDS.1823 or ERR2221105.contigs.RAST.CDS.3270.